# Purine metabolism - Podospora pseudocomata
KEGG pathway ppsd00230
Organism: Podospora pseudocomata (Eukaryotes > Fungi > Ascomycetes > Sordariomycetes)
Projected from a reference pathway through KEGG orthologs, so not all of it need apply to this organism.
Class: Metabolism > Nucleotide metabolism

De novo purine biosynthesis, PRPP + glutamine => IMP (module M00048, complete in this genome):
1. 5-Phospho-alpha-D-ribose 1-diphosphate + L-Glutamine => 5-Phosphoribosylamine. 5-Phosphoribosylamine + Diphosphate + L-Glutamate <=> L-Glutamine + 5-Phospho-alpha-D-ribose 1-diphosphate + H2O (R01072, EC 2.4.2.14). Catalysed by amidophosphoribosyltransferase: ADE4 (87907828).
2. 5-Phosphoribosylamine => 5'-Phosphoribosylglycinamide. ATP + 5-Phosphoribosylamine + Glycine <=> ADP + Orthophosphate + 5'-Phosphoribosylglycinamide (R04144, EC 6.3.4.13). Catalysed by phosphoribosylamine--glycine ligase / phosphoribosylformylglycinamidine cyclo-ligase: ade1 (87913810).
3. 5'-Phosphoribosylglycinamide => 5'-Phosphoribosyl-N-formylglycinamide. 10-Formyltetrahydrofolate + 5'-Phosphoribosylglycinamide <=> Tetrahydrofolate + 5'-Phosphoribosyl-N-formylglycinamide (R04325, EC 2.1.2.2). Catalysed by phosphoribosylglycinamide formyltransferase: ade5 (87907635).
4. 5'-Phosphoribosyl-N-formylglycinamide => 2-(Formamido)-N1-(5'-phosphoribosyl)acetamidine. ATP + 5'-Phosphoribosyl-N-formylglycinamide + L-Glutamine + H2O <=> ADP + Orthophosphate + 2-(Formamido)-N1-(5'-phosphoribosyl)acetamidine + L-Glutamate (R04463, EC 6.3.5.3). Catalysed by phosphoribosylformylglycinamidine synthase: ADE6 (87908516).
5. 2-(Formamido)-N1-(5'-phosphoribosyl)acetamidine => Aminoimidazole ribotide. ATP + 2-(Formamido)-N1-(5'-phosphoribosyl)acetamidine <=> ADP + Orthophosphate + Aminoimidazole ribotide (R04208, EC 6.3.3.1). Catalysed by phosphoribosylamine--glycine ligase / phosphoribosylformylglycinamidine cyclo-ligase: ade1.
6. Aminoimidazole ribotide => 5-Carboxyamino-1-(5-phospho-D-ribosyl)imidazole. Reaction R07404. No gene is listed for this step.
7. 5-Carboxyamino-1-(5-phospho-D-ribosyl)imidazole <=> 1-(5-Phospho-D-ribosyl)-5-amino-4-imidazolecarboxylate. Reaction R07405. No gene is listed for this step.
  Alternative to steps 6-7: Aminoimidazole ribotide <=> 1-(5-Phospho-D-ribosyl)-5-amino-4-imidazolecarboxylate. 1-(5-Phospho-D-ribosyl)-5-amino-4-imidazolecarboxylate <=> Aminoimidazole ribotide + CO2 (R04209, EC 4.1.1.21). Catalysed by phosphoribosylaminoimidazole carboxylase: QC762_109160 (87905244).
8. 1-(5-Phospho-D-ribosyl)-5-amino-4-imidazolecarboxylate <=> 1-(5'-Phosphoribosyl)-5-amino-4-(N-succinocarboxamide)-imidazole. ATP + 1-(5-Phospho-D-ribosyl)-5-amino-4-imidazolecarboxylate + L-Aspartate <=> ADP + Orthophosphate + 1-(5'-Phosphoribosyl)-5-amino-4-(N-succinocarboxamide)-imidazole (R04591, EC 6.3.2.6). Catalysed by phosphoribosylaminoimidazole-succinocarboxamide synthase: ADE1 (87906041).
9. 1-(5'-Phosphoribosyl)-5-amino-4-(N-succinocarboxamide)-imidazole <=> 1-(5'-Phosphoribosyl)-5-amino-4-imidazolecarboxamide. 1-(5'-Phosphoribosyl)-5-amino-4-(N-succinocarboxamide)-imidazole <=> Fumarate + 1-(5'-Phosphoribosyl)-5-amino-4-imidazolecarboxamide (R04559, EC 4.3.2.2). Catalysed by adenylosuccinate lyase: ADE13 (87912990).
10. 1-(5'-Phosphoribosyl)-5-amino-4-imidazolecarboxamide => 1-(5'-Phosphoribosyl)-5-formamido-4-imidazolecarboxamide. 10-Formyltetrahydrofolate + 1-(5'-Phosphoribosyl)-5-amino-4-imidazolecarboxamide <=> Tetrahydrofolate + 1-(5'-Phosphoribosyl)-5-formamido-4-imidazolecarboxamide (R04560, EC 2.1.2.3). Catalysed by phosphoribosylaminoimidazolecarboxamide formyltransferase / IMP cyclohydrolase: ADE17 (87905258).
11. 1-(5'-Phosphoribosyl)-5-formamido-4-imidazolecarboxamide <=> IMP. IMP + H2O <=> 1-(5'-Phosphoribosyl)-5-formamido-4-imidazolecarboxamide (R01127, EC 3.5.4.10). Catalysed by phosphoribosylaminoimidazolecarboxamide formyltransferase / IMP cyclohydrolase: ADE17.

Adenine ribonucleotide biosynthesis, IMP => ADP,ATP (module M00049, complete in this genome):
1. IMP => N6-(1,2-Dicarboxyethyl)-AMP. GTP + IMP + L-Aspartate <=> GDP + Orthophosphate + N6-(1,2-Dicarboxyethyl)-AMP (R01135, EC 6.3.4.4). Catalysed by adenylosuccinate synthase: ADE12 (87913445).
2. N6-(1,2-Dicarboxyethyl)-AMP => AMP. N6-(1,2-Dicarboxyethyl)-AMP <=> Fumarate + AMP (R01083, EC 4.3.2.2). Catalysed by adenylosuccinate lyase: ADE13.
3. AMP <=> ADP. ATP + AMP <=> 2 ADP (R00127, EC 2.7.4.3). Catalysed by adenylate kinase: ADK1 (87908740); adenylate kinase: FAP7 (87907341). Alternatively: Nucleoside triphosphate + AMP <=> NDP + ADP (R00333, EC 2.7.4.10). Catalysed by nucleoside-triphosphate--adenylate kinase: ADK2 (87904467).
4. ADP <=> ATP. ATP + NDP <=> ADP + Nucleoside triphosphate (R00331, EC 2.7.4.6). Catalysed by nucleoside-diphosphate kinase: ndk1 (87907714).

Guanine ribonucleotide biosynthesis, IMP => GDP,GTP (module M00050, complete in this genome):
1. IMP => Xanthosine 5'-phosphate. IMP + NAD+ + H2O <=> Xanthosine 5'-phosphate + NADH + H+ (R01130, EC 1.1.1.205). Catalysed by IMP dehydrogenase: IMD1 (87905426).
2. Xanthosine 5'-phosphate => GMP. ATP + Xanthosine 5'-phosphate + Ammonia <=> AMP + Diphosphate + GMP (R01230, EC 6.3.5.2). Catalysed by GMP synthase (glutamine-hydrolysing): GUA1 (87907427). Alternatively: ATP + Xanthosine 5'-phosphate + L-Glutamine + H2O <=> AMP + Diphosphate + GMP + L-Glutamate (R01231, EC 6.3.5.2). Catalysed by GMP synthase (glutamine-hydrolysing): GUA1.
3. GMP <=> GDP. ATP + GMP <=> ADP + GDP (R00332, EC 2.7.4.8). Catalysed by guanylate kinase: GUK1 (87912351).
4. GDP <=> GTP. ATP + GDP <=> ADP + GTP (R00330, EC 2.7.4.6). Catalysed by nucleoside-diphosphate kinase: ndk1.

Deoxyribonucleotide biosynthesis, ADP/GDP/CDP/UDP => dATP/dGTP/dCTP/dUTP (module M00053, complete in this genome):
1. ADP => dADP. dADP + Thioredoxin disulfide + H2O <=> Thioredoxin + ADP (R02017, EC 1.17.4.1). Catalysed by ribonucleoside-diphosphate reductase subunit M1: RNR1 (87912047); ribonucleoside-diphosphate reductase subunit M2: RNR2 (87913866).
2. dADP <=> dATP. ATP + dADP <=> ADP + dATP (R01137, EC 2.7.4.6). Catalysed by nucleoside-diphosphate kinase: ndk1.
3. New starting compound: GDP => dGDP. dGDP + Thioredoxin disulfide + H2O <=> GDP + Thioredoxin (R02019, EC 1.17.4.1). Catalysed by ribonucleoside-diphosphate reductase subunit M1: RNR1; ribonucleoside-diphosphate reductase subunit M2: RNR2.
4. dGDP <=> dGTP. ATP + dGDP <=> ADP + dGTP (R01857, EC 2.7.4.6). Catalysed by nucleoside-diphosphate kinase: ndk1.
5. New starting compound: CDP => dCDP. dCDP + Thioredoxin disulfide + H2O <=> Thioredoxin + CDP (R02024, EC 1.17.4.1). Catalysed by ribonucleoside-diphosphate reductase subunit M1: RNR1; ribonucleoside-diphosphate reductase subunit M2: RNR2.
6. dCDP => dCTP. ATP + dCDP <=> ADP + dCTP (R02326, EC 2.7.4.6). Catalysed by nucleoside-diphosphate kinase: ndk1.
7. New starting compound: UDP => dUDP. dUDP + Thioredoxin disulfide + H2O <=> Thioredoxin + UDP (R02018, EC 1.17.4.1). Catalysed by ribonucleoside-diphosphate reductase subunit M1: RNR1; ribonucleoside-diphosphate reductase subunit M2: RNR2.
8. dUDP => dUTP. ATP + dUDP <=> ADP + dUTP (R02331, EC 2.7.4.6). Catalysed by nucleoside-diphosphate kinase: ndk1.

Adenine ribonucleotide degradation, AMP => Urate (module M00958, partly present):
1. AMP => IMP. AMP + H2O <=> IMP + Ammonia (R00181, EC 3.5.4.6). Catalysed by AMP deaminase: AMD1 (87906223).
2. IMP => Inosine. IMP + H2O <=> Inosine + Orthophosphate (R01126, EC 3.1.3.5, 3.1.3.99, 3.1.3.-). Catalysed by 5'/3'-nucleotidase: QC762_501170 (87910450); IMP and pyridine-specific 5'-nucleotidase: ISN1 (87906417).
3. From the substrate of step 1: AMP => Adenosine. AMP + H2O <=> Adenosine + Orthophosphate (R00183, EC 3.1.3.5). Catalysed by 5'/3'-nucleotidase: QC762_501170.
4. Adenosine => Inosine. Adenosine + H2O <=> Inosine + Ammonia (R01560, EC 3.5.4.4). Catalysed by adenosine deaminase CECR1: QC762_200460 (87906836), QC762_407680 (87910138).
5. Inosine <=> Hypoxanthine. Reaction R01863. No gene is listed for this step.
6. Hypoxanthine => Xanthine. Hypoxanthine + NAD+ + H2O <=> Xanthine + NADH + H+ (R01768, EC 1.17.1.4). Catalysed by xanthine dehydrogenase/oxidase: QC762_306240 (87908824). Alternatively: Hypoxanthine + Oxygen + H2O <=> Xanthine + Hydrogen peroxide (R01769, EC 1.17.3.2). Catalysed by xanthine dehydrogenase/oxidase: QC762_306240.
7. Xanthine => Urate. Xanthine + NAD+ + H2O <=> Urate + NADH + H+ (R02103, EC 1.17.1.4). Catalysed by xanthine dehydrogenase/oxidase: QC762_306240. Alternatively: Xanthine + H2O + Oxygen <=> Urate + Hydrogen peroxide (R02107, EC 1.17.3.2). Catalysed by xanthine dehydrogenase/oxidase: QC762_306240.

Purine degradation, xanthine => urea (module M00546, partly present):
1. Xanthine => Urate. Reaction R02103 (QC762_306240), as in step 7 of module M00958. Alternatively: Reaction R02107 (QC762_306240), as in step 7 of module M00958.
2. Urate => 5-Hydroxyisourate. Urate + Oxygen + H2O <=> 5-Hydroxyisourate + Hydrogen peroxide (R02106, EC 1.7.3.3). Catalysed by urate oxidase: QC762_711330 (87913891).
3. 5-Hydroxyisourate => 5-Hydroxy-2-oxo-4-ureido-2,5-dihydro-1H-imidazole-5-carboxylate. 5-Hydroxyisourate + H2O <=> 5-Hydroxy-2-oxo-4-ureido-2,5-dihydro-1H-imidazole-5-carboxylate (R06601, EC 3.5.2.17). Catalysed by 5-hydroxyisourate hydrolase: QC762_210790 (87907884).
4. 5-Hydroxy-2-oxo-4-ureido-2,5-dihydro-1H-imidazole-5-carboxylate => (S)-Allantoin. Reaction R06604. No gene is listed for this step.
5. (S)-Allantoin <=> Allantoate. (S)-Allantoin + H2O <=> Allantoate (R02425, EC 3.5.2.5). Catalysed by allantoinase: DAL1 (87911277).
6. Allantoate <=> Urea. Allantoate + H2O <=> (S)-Ureidoglycolate + Urea (R02422, EC 3.5.3.4). Catalysed by allantoicase: DAL2 (87909085).

Guanine ribonucleotide degradation, GMP => Urate (module M00959, partly present):
1. GMP => Guanosine. GMP + H2O <=> Guanosine + Orthophosphate (R01227, EC 3.1.3.5). Catalysed by 5'/3'-nucleotidase: QC762_501170.
2. Guanosine <=> Guanine. Reaction R02147. No gene is listed for this step.
3. Guanine => Xanthine. Guanine + H2O <=> Xanthine + Ammonia (R01676, EC 3.5.4.3). Catalysed by guanine deaminase: QC762_123320 (87906656), QC762_603720 (87911972).
4. Xanthine => Urate. Reaction R02103 (QC762_306240), as in step 7 of module M00958. Alternatively: Reaction R02107 (QC762_306240), as in step 7 of module M00958.

Further reactions:
  D-Ribose 5-phosphate => 5-Phospho-alpha-D-ribose 1-diphosphate. ATP + D-Ribose 5-phosphate <=> AMP + 5-Phospho-alpha-D-ribose 1-diphosphate (R01049, EC 2.7.6.1). Catalysed by ribose-phosphate pyrophosphokinase: PRS5_1 (87907060), PRS1 (87908669), PRS5_2 (87909036), PRS4 (87912555).
  1-(5'-Phosphoribosyl)-5-amino-4-imidazolecarboxamide <=> 5-Amino-4-imidazolecarboxyamide. 1-(5'-Phosphoribosyl)-5-amino-4-imidazolecarboxamide + Diphosphate <=> 5-Amino-4-imidazolecarboxyamide + 5-Phospho-alpha-D-ribose 1-diphosphate (R04378, EC 2.4.2.7). Catalysed by adenine phosphoribosyltransferase: APT1 (87904630).
  dAMP <=> dADP. ATP + dAMP <=> ADP + dADP (R01547, EC 2.7.4.3). Catalysed by adenylate kinase: ADK1; adenylate kinase: FAP7.
  dAMP <=> Deoxyadenosine. dAMP + H2O <=> Deoxyadenosine + Orthophosphate (R02088, EC 3.1.3.5, 3.1.3.89). Catalysed by 5'/3'-nucleotidase: QC762_501170; 5'-deoxynucleotidase: QC762_606420 (87912236).
  Deoxyadenosine => Deoxyinosine. Deoxyadenosine + H2O <=> Deoxyinosine + Ammonia (R02556, EC 3.5.4.4). Catalysed by adenosine deaminase CECR1: QC762_200460, QC762_407680.
  Adenine => 8-Hydroxyadenine. Adenine + NAD+ + H2O <=> 8-Hydroxyadenine + NADH + H+ (R12987, EC 1.17.1.4). Catalysed by xanthine dehydrogenase/oxidase: QC762_306240.
  8-Hydroxyadenine => 2,8-Dihydroxyadenine. 8-Hydroxyadenine + NAD+ + H2O <=> 2,8-Dihydroxyadenine + NADH + H+ (R12988, EC 1.17.1.4). Catalysed by xanthine dehydrogenase/oxidase: QC762_306240.
  8-Hydroxyadenine => 2,8-Dihydroxyadenine. 8-Hydroxyadenine + H2O + Oxygen <=> 2,8-Dihydroxyadenine + Hydrogen peroxide (R12990, EC 1.17.3.2). Catalysed by xanthine dehydrogenase/oxidase: QC762_306240.
  Adenine => 8-Hydroxyadenine. Adenine + H2O + Oxygen <=> 8-Hydroxyadenine + Hydrogen peroxide (R12989, EC 1.17.3.2). Catalysed by xanthine dehydrogenase/oxidase: QC762_306240.
  AMP <=> Adenine. AMP + Diphosphate <=> Adenine + 5-Phospho-alpha-D-ribose 1-diphosphate (R00190, EC 2.4.2.7). Catalysed by adenine phosphoribosyltransferase: APT1.
  Adenosine <=> AMP. ATP + Adenosine <=> ADP + AMP (R00185, EC 2.7.1.20). Catalysed by adenosine kinase: ADO1 (87913572).
  Xanthosine 5'-phosphate => Xanthosine. Xanthosine 5'-phosphate + H2O <=> Xanthosine + Orthophosphate (R02719, EC 3.1.3.5). Catalysed by 5'/3'-nucleotidase: QC762_501170.
  (S)-Ureidoglycolate <=> Urea + Glyoxylate. (S)-Ureidoglycolate <=> Glyoxylate + Urea (R00776, EC 4.3.2.3). Catalysed by ureidoglycolate lyase: QC762_403080 (87909659).
  Urea => HCO3- + Ammonia. Urea + 2 H2O <=> HCO3- + 2 Ammonia (R13420, EC 3.5.1.5). Catalysed by urease: URE1 (87905432).
  ADP => AMP. ADP + H2O <=> AMP + Orthophosphate (R00122, EC 3.6.1.5). Catalysed by Golgi apyrase: YND1 (87911811).
  ADP => P1,P4-Bis(5'-adenosyl)tetraphosphate. ADP + ATP <=> Orthophosphate + P1,P4-Bis(5'-adenosyl)tetraphosphate (R00126, EC 2.7.7.53). Catalysed by sulfate adenylyltransferase (ADP) / ATP adenylyltransferase: APA2 (87913122).
  ATP => ADP. ATP + H2O <=> ADP + Orthophosphate (R00086, EC 3.6.1.5). Catalysed by Golgi apyrase: YND1.
  ATP => 3',5'-Cyclic AMP. ATP <=> 3',5'-Cyclic AMP + Diphosphate (R00089, EC 4.6.1.1). Catalysed by adenylate cyclase: QC762_103040 (87904593).
  GDP => GMP. GDP + H2O <=> GMP + Orthophosphate (R00328, EC 3.6.1.5). Catalysed by Golgi apyrase: YND1.
  dGTP => dGMP. dGTP + H2O <=> dGMP + Diphosphate (R01855, EC 3.6.1.-). Catalysed by XTP/dITP diphosphohydrolase: HAM1 (87907338).
  dGMP <=> Deoxyguanosine. dGMP + H2O <=> Deoxyguanosine + Orthophosphate (R01968, EC 3.1.3.5, 3.1.3.89). Catalysed by 5'/3'-nucleotidase: QC762_501170; 5'-deoxynucleotidase: QC762_606420.
  dGMP <=> dGDP. ATP + dGMP <=> ADP + dGDP (R02090, EC 2.7.4.8). Catalysed by guanylate kinase: GUK1.
  N6-Succino-2-amino-2'-deoxyadenylate => dZMP. N6-Succino-2-amino-2'-deoxyadenylate <=> dZMP + Fumarate (R12851, EC 4.3.2.2). Catalysed by adenylosuccinate lyase: ADE13.
  dZMP => dZDP. dZMP + ATP <=> dZDP + ADP (R12852, EC 2.7.4.8). Catalysed by guanylate kinase: GUK1.
  dZDP => dZTP. dZDP + ATP <=> dZTP + ADP (R12853, EC 2.7.4.6). Catalysed by nucleoside-diphosphate kinase: ndk1.
  GTP => GDP. GTP + H2O <=> GDP + Orthophosphate (R00335, EC 3.6.1.5). Catalysed by Golgi apyrase: YND1.
  Guanosine 3'-diphosphate 5'-triphosphate <=> Guanosine 3',5'-bis(diphosphate). Guanosine 3'-diphosphate 5'-triphosphate + H2O <=> Guanosine 3',5'-bis(diphosphate) + Orthophosphate (R03409, EC 3.6.1.11). Catalysed by exopolyphosphatase: PPX1 (87912567).
  GTP => 3',5'-Cyclic GMP. GTP <=> 3',5'-Cyclic GMP + Diphosphate (R00434, EC 4.6.1.1). Catalysed by adenylate cyclase: QC762_103040.
  ITP => IDP. ITP + H2O <=> IDP + Orthophosphate (R00719, EC 3.6.1.5). Catalysed by Golgi apyrase: YND1.
  IDP <=> ITP. ATP + IDP <=> ADP + ITP (R00722, EC 2.7.4.6). Catalysed by nucleoside-diphosphate kinase: ndk1.
  ITP => IMP. ITP + H2O <=> IMP + Diphosphate (R00720, EC 3.6.1.66). Catalysed by XTP/dITP diphosphohydrolase: HAM1.
  IDP => IMP. IDP + H2O <=> IMP + Orthophosphate (R00961, EC 3.6.1.5). Catalysed by Golgi apyrase: YND1.
  ADP-ribose => D-Ribose 5-phosphate. ADP-ribose + H2O <=> AMP + D-Ribose 5-phosphate (R01054, EC 3.6.1.13, 3.6.1.-). Catalysed by ADP-ribose diphosphatase: YSA1_1 (87905890), YSA1_2 (87909528), QC762_703780 (87913136); ADP-ribose diphosphatase / 8-oxo-dGDP phosphatase / ADP-D-ribose pyrophosphorylase: QC762_0014480 (87902498).
  ADP-ribose => alpha-D-Ribose 1-phosphate. ADP-ribose + H2O <=> alpha-D-Ribose 1-phosphate + AMP (R01885, EC 3.6.1.21). Catalysed by ADP-sugar diphosphatase: QC762_115640 (87905889).
  alpha-D-Ribose 1-phosphate <=> D-Ribose 5-phosphate (R01057, EC 5.4.2.2). Catalysed by phosphoglucomutase: PGM2 (87905751).
  XTP => Xanthosine 5'-phosphate. XTP + H2O <=> Xanthosine 5'-phosphate + Diphosphate (R02720, EC 3.6.1.66). Catalysed by XTP/dITP diphosphohydrolase: HAM1.
  dIDP <=> dITP. ATP + dIDP <=> ADP + dITP (R03530, EC 2.7.4.6). Catalysed by nucleoside-diphosphate kinase: ndk1.
  dITP => 2'-Deoxyinosine 5'-phosphate. dITP + H2O <=> 2'-Deoxyinosine 5'-phosphate + Diphosphate (R03531, EC 3.6.1.66). Catalysed by XTP/dITP diphosphohydrolase: HAM1.
  3'-AMP => Adenosine. 3'-AMP + H2O <=> Adenosine + Orthophosphate (R01562, EC 3.1.3.6). Catalysed by 5'/3'-nucleotidase: QC762_501170.
  Guanosine 3'-phosphate => Guanosine. Guanosine 3'-phosphate + H2O <=> Guanosine + Orthophosphate (R02148, EC 3.1.3.6). Catalysed by 5'/3'-nucleotidase: QC762_501170.
  Sulfate => Adenylyl sulfate. ATP + Sulfate <=> Diphosphate + Adenylyl sulfate (R00529, EC 2.7.7.4). Catalysed by sulfate adenylyltransferase: MET3 (87906369).
  Adenylyl sulfate => 3'-Phosphoadenylyl sulfate. ATP + Adenylyl sulfate <=> ADP + 3'-Phosphoadenylyl sulfate (R00509, EC 2.7.1.25). Catalysed by adenylylsulfate kinase: MET14 (87905606).
  Adenylyl sulfate => P1,P4-Bis(5'-adenosyl)tetraphosphate. Adenylyl sulfate + ATP <=> Sulfate + P1,P4-Bis(5'-adenosyl)tetraphosphate (R01618, EC 2.7.7.53). Catalysed by sulfate adenylyltransferase (ADP) / ATP adenylyltransferase: APA2.

Modules complete in this genome:
  De novo purine biosynthesis, PRPP + glutamine => IMP (M00048)
  Adenine ribonucleotide biosynthesis, IMP => ADP,ATP (M00049)
  Guanine ribonucleotide biosynthesis, IMP => GDP,GTP (M00050)
  Deoxyribonucleotide biosynthesis, ADP/GDP/CDP/UDP => dATP/dGTP/dCTP/dUTP (M00053)
  PRPP biosynthesis, ribose-5P => PRPP (M00005)
